A KEGG organism pathway
Organism: Arcanobacterium hippocoleae (Prokaryotes > Bacteria > Actinomycetota > Arcanobacterium)
Genes are placed on KEGG's reference pathway by orthology. The organism may not use every step.
Only part of this genome's gene assignments is listed here.

Genes:
* uidA (RQN30_09870): beta-glucuronidase [K01195; EC 3.2.1.31]
* RQN30_08955: beta-N-acetylglucosaminidase domain-containing protein [K01197; EC 3.2.1.35]
* RQN30_11275: family 20 glycosylhydrolase [K12373; EC 3.2.1.52]

The pathway described above: Lysosome - Arcanobacterium hippocoleae
KEGG pathway ahx04142
Class: Cellular Processes > Transport and catabolism

Lysosomes are membrane-delimited organelles in animal cells serving as the cell's main digestive compartment to which all sorts of macromolecules are delivered for degradation. They contain more than 40 hydrolases in an acidic environment (pH of about 5). After synthesis in the ER, lysosomal enzymes are decorated with mannose-6-phosphate residues, which are recognized by mannose-6-phosphate receptors in the trans-Golgi network. They are packaged into clathrin-coated vesicles and are transported to late endosomes. Substances for digestion are acquired by the lysosomes via a series of processes including endocytosis, phagocytosis, and autophagy.
